# Protein processing in endoplasmic reticulum - Leishmania enriettii
KEGG pathway lenr04141
Organism: Leishmania enriettii (Eukaryotes > Protists > Euglenozoa > Kinetoplasts)
Genes are placed on KEGG's reference pathway by orthology. The organism may not use every step.
Class: Genetic Information Processing > Folding, sorting and degradation

## Interactions and regulation (reference wiring, genes placed by orthology)
  CUR178_02117/CUR178_06944 binds CUR178_00689/CUR178_05240 and CUR178_07579.

## Genes
  CUR178_04596 (94171813): mannosyl-oligosaccharide glucosidase [K01228; EC 3.2.1.106]
  CUR178_06949 (94174109): S-phase kinase-associated protein 1 [K03094]
  CUR178_08435 (94175572): translation initiation factor 2 subunit 1 [K03237]
  CUR178_03874 (94171111): heat shock 70kDa protein 1/6/8 [K03283]
  CUR178_04664 (94171879): heat shock 70kDa protein 1/6/8 [K03283]
  CUR178_04688 (94171903): heat shock 70kDa protein 1/6/8 [K03283]
  CUR178_05014 (94172219): E3 ubiquitin-protein ligase RBX1 [K03868; EC 2.3.2.32]
  CUR178_06138 (94173322): E3 ubiquitin-protein ligase RBX1 [K03868; EC 2.3.2.32]
  CUR178_01786 (94169064): molecular chaperone HtpG [K04079]
  CUR178_01787 (94169065): molecular chaperone HtpG [K04079]
  CUR178_01788 (94169066): molecular chaperone HtpG [K04079]
  CUR178_01789 (94169067): molecular chaperone HtpG [K04079]
  CUR178_00055 (94167359): ubiquilin [K04523]
  CUR178_01416 (94168696): ubiquitin-conjugating enzyme E2 J2 [K04554; EC 2.3.2.23]
  CUR178_06970 (94174130): mannosyl-oligosaccharide alpha-1,3-glucosidase [K05546; EC 3.2.1.207]
  CUR178_00886 (94168174): ubiquitin-conjugating enzyme E2 D [K06689; EC 2.3.2.23]
  CUR178_00869 (94168157): dolichyl-diphosphooligosaccharide---protein glycosyltransferase [K07151; EC 2.4.99.18]
  CUR178_05202 (94172406): protein transport protein SEC61 subunit gamma and related proteins [K07342]
  CUR178_07579 (94174730): GTP-binding protein SAR1 [K07953; EC 3.6.5.-]
  CUR178_02829 (94170085): calreticulin [K08057]
  CUR178_04483 (94171701): endoplasmic reticulum chaperone BiP [K09490; EC 5.6.1.10]
  CUR178_00217 (94167518): DnaJ homolog subfamily B member 12 [K09518]
  CUR178_04825 (94172034): DnaJ homolog subfamily C member 3 [K09523]
  CUR178_01248 (94168532): translocation protein SEC63 [K09540]
  CUR178_01508 (94168787): protein disulfide-isomerase A6 [K09584; EC 5.3.4.1]
  CUR178_03810 (94171047): protein disulfide-isomerase A6 [K09584; EC 5.3.4.1]
  CUR178_07775 (94174922): lectin, mannose-binding 1 [K10080]
  CUR178_06815 (94173980): E3 ubiquitin-protein ligase synoviolin [K10601; EC 2.3.2.27]
  CUR178_03245 (94170491): UV excision repair protein RAD23 [K10839]
  CUR178_06936 (94174097): protein transport protein SEC61 subunit alpha [K10956]
  CUR178_04269 (94171489): UDP-glucose:glycoprotein glucosyltransferase [K11718; EC 2.4.1.-]
  CUR178_03321 (94170566): translocon-associated protein subunit alpha [K13249]
  CUR178_00138 (94167441): transitional endoplasmic reticulum ATPase [K13525]
  CUR178_00642 (94167933): ubiquitin thioesterase OTU1 [K13719; EC 3.1.2.-]
  CUR178_01946 (94169221): Derlin-2/3 [K13989]
  CUR178_06374 (94173554): Derlin-2/3 [K13989]
  CUR178_04303 (94171522): HSP20 family protein [K13993]
  CUR178_02117 (94169390): protein transport protein SEC13 [K14004]
  CUR178_06944 (94174104): protein transport protein SEC31 [K14005]
  CUR178_00689 (94167980): protein transport protein SEC23 [K14006]
  CUR178_05240 (94172443): protein transport protein SEC24 [K14007]
  CUR178_00697 (94167988): ubiquitin fusion degradation protein 1 [K14016]
  CUR178_05044 (94172249): phospholipase A-2-activating protein [K14018]
